A KEGG organism pathway
Organism: Spirosoma pollinicola (Prokaryotes > Bacteria > Bacteroidota > Spirosoma)
Genes are placed on KEGG's reference pathway by orthology. The organism may not use every step.

[Reaction sequence 1 (genes listed for only part of it)]
(1) Hydroxyproline <=> cis-4-Hydroxy-D-proline (R03296, EC 5.1.1.8). Catalysed by 4-hydroxyproline epimerase: CWM47_19135.
(2) cis-4-Hydroxy-D-proline => 1-Pyrroline-4-hydroxy-2-carboxylate. Reaction R11428. No gene is listed for this step.
(3) 1-Pyrroline-4-hydroxy-2-carboxylate => 2,5-Dioxopentanoate. 1-Pyrroline-4-hydroxy-2-carboxylate + H2O <=> 2,5-Dioxopentanoate + Ammonia (R02280, EC 3.5.4.22). Catalysed by 1-pyrroline-4-hydroxy-2-carboxylate deaminase: CWM47_19130.
(4) 2,5-Dioxopentanoate => 2-Oxoglutarate. 2,5-Dioxopentanoate + NADP+ + H2O <=> 2-Oxoglutarate + NADPH + H+ (R00264, EC 1.2.1.26). Catalysed by 2,5-dioxopentanoate dehydrogenase: CWM47_02015.

[Further reactions]
L-Alanine <=> D-Alanine (R00401, EC 5.1.1.1). Catalysed by Alr-MurF fusion protein: CWM47_13415.
D-Alanine => D-Alanyl-D-alanine. ATP + 2 D-Alanine <=> ADP + Orthophosphate + D-Alanyl-D-alanine (R01150, EC 6.3.2.4). Catalysed by D-alanine-D-alanine ligase: CWM47_20420.
L-Aspartate <=> D-Aspartate (R00491, EC 5.1.1.13). Catalysed by aspartate racemase: CWM47_05550.
D-Glutamine => D-Glutamate. D-Glutamine + H2O <=> D-Glutamate + Ammonia (R01579, EC 3.5.1.2). Catalysed by phosphoribosylformylglycinamidine synthase subunit PurQ / glutaminase: CWM47_23315.
D-Glutamate => UDP-N-acetylmuramoyl-L-alanyl-D-glutamate. ATP + UDP-N-acetylmuramoyl-L-alanine + D-Glutamate <=> ADP + Orthophosphate + UDP-N-acetylmuramoyl-L-alanyl-D-glutamate (R02783, EC 6.3.2.9). Catalysed by UDP-N-acetylmuramoylalanine--D-glutamate ligase: murD (CWM47_23920).
N-Acetyl-D-glutamate <=> N-Acetyl-L-glutamate (R13097, EC 5.1.1.25). Catalysed by L-Ala-D/L-Glu epimerase / N-acetyl-D-glutamate racemase: CWM47_23290, CWM47_24740, CWM47_33905.
L-Glutamate <=> D-Glutamate (R00260, EC 5.1.1.3). Catalysed by glutamate racemase: murI (CWM47_19920).
D-Phenylalanine => Phenylpyruvate. D-Phenylalanine + H2O + Quinone <=> Phenylpyruvate + Ammonia + Hydroquinone (R01374, EC 1.4.5.1). Catalysed by D-amino-acid dehydrogenase: CWM47_19140.
LL-2,6-Diaminoheptanedioate <=> meso-2,6-Diaminoheptanedioate (R02735, EC 5.1.1.7). Catalysed by diaminopimelate epimerase: CWM47_19235.
meso-2,6-Diaminoheptanedioate => L-Lysine. meso-2,6-Diaminoheptanedioate <=> L-Lysine + CO2 (R00451, EC 4.1.1.20). Catalysed by diaminopimelate decarboxylase: lysA (CWM47_32915).

Name of this pathway: D-Amino acid metabolism - Spirosoma pollinicola
KEGG pathway spir00470
Class: Metabolism > Metabolism of other amino acids
